A KEGG organism pathway
Organism: Clostridium bornimense (Prokaryotes > Bacteria > Clostridia > Clostridium)
Genes are placed on KEGG's reference pathway by orthology. The organism may not use every step.

Genes:
* CM240_2671: hypothetical protein [K02342; EC 2.7.7.7]
* CM240_2931: DNA polymerase III subunit epsilon [K02342; EC 2.7.7.7]
* dnaE (CM240_0574): DNA polymerase III DnaE [K02337; EC 2.7.7.7]
* polC (CM240_1708): DNA polymerase III PolC-type [K03763; EC 2.7.7.7]
* polC (CM240_2996): DNA polymerase III PolC-type [K03763; EC 2.7.7.7]
* dnaX (CM240_0045): DNA polymerase III subunits gamma and tau [K02343; EC 2.7.7.7]
* CM240_0155: DNA polymerase III delta [K02341; EC 2.7.7.7]
* CM240_1488: DNA polymerase III subunit delta [K02340; EC 2.7.7.7]
* dnaN (CM240_0002): DNA polymerase III subunit beta [K02338; EC 2.7.7.7]
* dnaC (CM240_2675): Replicative DNA helicase [K02314; EC 5.6.2.3]
* dnaG (CM240_1570): DNA primase [K02316; EC 2.7.7.101]
* CM240_1358: hypothetical protein [K03111]
* CM240_2680: ssDNA-binding protein [K03111]
* rnhB (CM240_1724): Ribonuclease HII [K03470; EC 3.1.26.4]
* polA (CM240_1527): DNA polymerase I [K02335; EC 2.7.7.7]
* ligA2 (CM240_2192): DNA ligase 2 [K01972; EC 6.5.1.2]

This pathway is DNA replication - Clostridium bornimense.
KEGG pathway clt03030
Class: Genetic Information Processing > Replication and repair
